TCA cycle in Synechocystis PCC 6803

Genome GCF_000009725.1 (Cyanobacteriota); 10 of 16 orthologous groups present.

- GltA, Citrate synthase (COG0372; EC 2.3.3.16): SGL_RS13790 (WP_010873488.1, 397 aa)
- AcnB, Aconitase B (COG1049; EC 4.2.1.3): SGL_RS17360 (WP_010874171.1, 868 aa)
- Icd, Isocitrate dehydrogenase (COG0538; EC 1.1.1.42): SGL_RS03210 (WP_010871465.1, 475 aa)
- LeuB, Isocitrate dehydrogenase (COG0473; EC 1.1.1.42): SGL_RS09375 (WP_010872653.1, 362 aa)
- SucD, Succinyl-CoA synthetase, alpha subunit (COG0074; EC 6.2.1.5): SGL_RS11225 (WP_010873000.1, 302 aa)
- SucC, Succinyl-CoA synthetase, beta subunit (COG0045; EC 6.2.1.5): SGL_RS03770 (WP_010871573.1, 401 aa)
- SdhA, Succinate dehydrogenase, flavoprotein subunit (COG1053; EC 1.3.5.1): SGL_RS06730 (WP_010872149.1, 575 aa)
- SdhB/FrdB, Succinate dehydrogenase, Fe-S protein subunit (COG0479; EC 1.3.5.1): SGL_RS08045 (WP_010872401.1, 331 aa), SGL_RS15205 (WP_010873761.1, 245 aa)
- FumC, Fumarase hydratase, class II (COG0114; EC 4.2.1.2): SGL_RS13465 (WP_010873427.1, 466 aa)
- Mdh, Malate dehydrogenase (COG0039; EC 1.1.1.37): SGL_RS14885 (WP_010873697.1, 324 aa)
Not found in this genome: AcnA (COG1048), IcdM (COG2838), SucA (COG0567), TtdA (COG1951), FumA (COG1838), AllD (COG2055)
